# Phenazine biosynthesis - Vreelandella sp. SM1641
KEGG pathway vrs00405
Organism: Vreelandella sp. SM1641 (Prokaryotes > Bacteria > other Gammaproteobacteria > Vreelandella)
The steps and any description are KEGG's general ones. This genome's genes are matched to them by orthology.
Class: Metabolism > Biosynthesis of other secondary metabolites

Reactions
- (5S,6S)-6-Amino-5-hydroxycyclohexa-1,3-diene-1-carboxylate <=> (1R,6S)-6-Amino-5-oxocyclohex-2-ene-1-carboxylate (R09707, EC 5.3.3.17). Catalysed by trans-2,3-dihydro-3-hydroxyanthranilate isomerase: V8F66_18450.
- Chorismate => Anthranilate. Chorismate + L-Glutamine <=> Anthranilate + Pyruvate + L-Glutamate (R00986, EC 4.1.3.27). Catalysed by anthranilate synthase component I: V8F66_08885; anthranilate synthase component II: V8F66_07350, V8F66_08880.
